1,4-dihydroxy-2-naphthoate biosynthesis in Halogranum amylolyticum

Class: Quinol/quinone metabolism. Proteins placed by automatic annotation (unreviewed entries).

Sub-pathway: 1,4-dihydroxy-2-naphthoate from chorismate
Step 2 of 7: 2-succinyl-5-enolpyruvyl-6-hydroxy-3-cyclohexene-1-carboxylic-acid synthase (EC 2.2.1.9). Genes: menD (SAMN04487948_105281, A0A1H8SSS9)
  isochorismate + 2-oxoglutarate + H(+) = 5-enolpyruvoyl-6-hydroxy-2-succinyl-cyclohex-3-ene-1-carboxylate + CO2 [RHEA:25593]
Step 4 of 7: o-succinylbenzoate synthase (EC 4.2.1.113). Genes: menC (SAMN04487948_105287, A0A1H8ST75)
  (1R,6R)-6-hydroxy-2-succinyl-cyclohexa-2,4-diene-1-carboxylate = 2-succinylbenzoate + H2O [RHEA:10196]
Step 5 of 7: o-succinylbenzoate--CoA ligase (EC 6.2.1.26). Genes: menE (SAMN04487948_105277, A0A1H8SS18)
  2-succinylbenzoate + ATP + CoA = 2-succinylbenzoyl-CoA + AMP + diphosphate [RHEA:17009]
Step 6 of 7: 1,4-dihydroxy-2-naphthoyl-CoA synthase (EC 4.1.3.36). Genes: menB (SAMN04487948_105284, A0A1H8SSX5)
  2-succinylbenzoyl-CoA + H(+) = 1,4-dihydroxy-2-naphthoyl-CoA + H2O [RHEA:26562]
